# Coenzyme metabolism > S-adenosyl methionine (SAM) cycle

Organism: Glycine max
Source: MapMan bin assignment (PLAZA 5.0)

Coenzyme metabolism > S-adenosyl methionine (SAM) cycle > S-adenosyl methionine synthetase (10):
- LOC100777009 (S-adenosylmethionine synthase-like)
- LOC100777770 (S-adenosylmethionine synthase 1)
- LOC100778809 (S-adenosylmethionine synthase 1)
- LOC100787994 (S-adenosylmethionine synthase)
- LOC100794248 (S-adenosylmethionine synthase 3)
- LOC100799139 (S-adenosylmethionine synthase)
- LOC100805448 (S-adenosylmethionine synthase 3)
- LOC100812341 (S-adenosylmethionine synthase 1)
- LOC100816602 (S-adenosylmethionine synthase 1)
- LOC100820392 (S-adenosylmethionine synthase)

Coenzyme metabolism > S-adenosyl methionine (SAM) cycle > S-adenosyl homocysteine hydrolase (3):
LOC100786939, LOC100787210, LOC100815953

Identifier: 7.3
Parent bin: Coenzyme metabolism
Child terms with annotated genes: Coenzyme metabolism > S-adenosyl methionine (SAM) cycle > S-adenosyl methionine synthetase (10); Coenzyme metabolism > S-adenosyl methionine (SAM) cycle > S-adenosyl homocysteine hydrolase (3)
